NAD biosynthesis from 2-amino-3-carboxymuconate semialdehyde

Organism: Bifidobacterium breve 689b
Source: Bifidobacterium_breve_689b_PGDB PathoLogic 1.0 (computationally predicted pathway/genome database)

Identifier: PWY-5653
Pathway class: NAD Biosynthesis
Evidence: computational

Steps:
1. 2-amino-3-carboxymuconate-6-semialdehyde => quinolinate + H2O + H+ (RXN-5721; spontaneous)
2. 5-phospho-α-D-ribose 1-diphosphate + quinolinate + 2 H+ => β-nicotinate D-ribonucleotide + diphosphate + CO2 (EC 2.4.2.19; QUINOPRIBOTRANS-RXN)
   enzyme: putative nicotinate-nucleotide pyrophosphorylase [carboxylating], encoded by nadC (KFKCNJGC_01267)
3. β-nicotinate D-ribonucleotide + ATP + H+ => nicotinate adenine dinucleotide + diphosphate (EC 2.7.7.18; NICONUCADENYLYLTRAN-RXN)
   enzyme: putative nicotinate-nucleotide adenylyltransferase, encoded by nadD (KFKCNJGC_00745)
4. ATP + nicotinate adenine dinucleotide + L-glutamine + H2O => H+ + L-glutamate + AMP + diphosphate + NAD+ (EC 6.3.5.1; NAD-SYNTH-GLN-RXN)
   enzyme: Glutamine-dependent NAD(+) synthetase, encoded by nadE (KFKCNJGC_00833)

Genes (3): nadC, nadD, nadE
